Organism: Mus musculus (translated from human by orthology)

Regulation collected from pathway and interaction resources:
1. Sohlh1 (Spermatogenesis- and oogenesis-specific basic helix-loop-helix-containing protein 1) induces transcription of [this gene product] [SIGNOR; PMID 16690745]

Target: Zp1
Identifier: Q62005
Protein name: Zona pellucida sperm-binding protein 1